Peptide metabolism in Capnocytophaga leadbetteri DSM 22902
Subsystem of AGORA2 Capnocytophaga leadbetteri DSM 22902, a genome-scale metabolic model of Capnocytophaga leadbetteri DSM 22902, version 2.01. It holds 18 reactions and 2 genes.

1. Hydrolysis of L-alanyl-L-aspartate (ALAASP1c), EC 3.4.11.23
   L-alanyl-L-aspartate + H2O <-> L-alanine + L-aspartate  (cytosol)
   Genes: map or C8P65_RS08720

2. Hydrolysis of L-alanyl-L-glutamine (ALAGLN1c), EC 3.4.11.23
   L-alanyl-L-glutamine + H2O <-> L-alanine + L-glutamine  (cytosol)
   Genes: map or C8P65_RS08720

3. Hydrolysis of L-alanyl-L-glutamate (ALAGLU1c), EC 3.4.11.23
   L-alanyl-L-glutamate + H2O <-> L-alanine + L-glutamate  (cytosol)
   Genes: map or C8P65_RS08720

4. Hydrolysis of L-alanylglycine (ALAGLY1c), EC 3.4.11.23
   L-alanylglycine + H2O <-> L-alanine + Glycine  (cytosol)
   Genes: map or C8P65_RS08720

5. Hydrolysis of L-alanyl-L-histidine (ALAHIS1c), EC 3.4.11.23
   L-alanyl-L-histidine + H2O <-> L-alanine + L-histidine  (cytosol)
   Genes: map or C8P65_RS08720

6. Hydrolysis of L-alanyl-L-leucine (ALALEU1c), EC 3.4.11.23
   L-alanyl-L-leucine + H2O <-> L-alanine + L-leucine  (cytosol)
   Genes: map or C8P65_RS08720

7. Hydrolysis of L-alanyl-L-threonine (ALATHR1c), EC 3.4.11.23
   L-alanyl-L-threonine + H2O <-> L-alanine + L-threonine  (cytosol)
   Genes: map or C8P65_RS08720

8. Hydrolysis of L-methionyl-L-alanine (METALA1c), EC 3.4.11.23
   H2O + L-methionyl-L-alanine <-> L-alanine + L-methionine  (cytosol)
   Genes: map or C8P65_RS08720

9. Hydrolysis of Glycyl-L-methionine (GLYMET1c), EC 3.4.11.23
   Glycyl-L-methionine + H2O <-> Glycine + L-methionine  (cytosol)
   Genes: map or C8P65_RS08720

10. Hydrolysis of Glycyl-L-asparagine (GLYASN1c), EC 3.4.11.23
   Glycyl-L-asparagine + H2O <-> L-asparagine + Glycine  (cytosol)
   Genes: map or C8P65_RS08720

11. Hydrolysis of Glycyl-L-aspartate (GLYASP1c), EC 3.4.11.23
   Glycyl-L-aspartate + H2O <-> L-aspartate + Glycine  (cytosol)
   Genes: map or C8P65_RS08720

12. Hydrolysis of Glycyl-L-glutamine (GLYGLN1c), EC 3.4.11.23
   Glycyl-L-glutamine + H2O <-> L-glutamine + Glycine  (cytosol)
   Genes: map or C8P65_RS08720

13. Hydrolysis of Glycyl-L-glutamate (GLYGLU1c), EC 3.4.11.23
   Glycyl-L-glutamate + H2O <-> L-glutamate + Glycine  (cytosol)
   Genes: map or C8P65_RS08720

14. Hydrolysis of Glycylleucine (GLYLEUHYDROc), EC 3.4.11.2
   Glycylleucine + H2O <-> Glycine + L-leucine  (cytosol)
   Genes: map or C8P65_RS08720

15. Hydrolysis of Glycylphenylalanine (GLYPHEHYc), EC 3.4.11.2
   Glycylphenylalanine + H2O <-> Glycine + L-phenylalanine  (cytosol)
   Genes: map or C8P65_RS08720

16. Hydrolysis of Prolylglycine (GLYPROPRO1c), EC 3.4.13.18
   Glycylproline + H2O <-> Glycine + L-proline  (cytosol)
   Genes: map or C8P65_RS08720

17. Hydrolysis of Glycyl-L-tyrosine (GLYTYR1c), EC 3.4.11.23
   Glycyl-L-tyrosine + H2O <-> Glycine + L-tyrosine  (cytosol)
   Genes: map or C8P65_RS08720

18. Gly-Cys aminopeptidase (AMPTASEGC)
   Gly-Cys + H2O -> L-cysteine + Glycine  (cytosol)
   Genes: map or C8P65_RS08720

Genes: map, C8P65_RS08720